A KEGG organism pathway
Organism: Corynebacterium choanae (Prokaryotes > Bacteria > Actinomycetota > Corynebacterium)
Projected from a reference pathway through KEGG orthologs, so not all of it need apply to this organism.

## Reaction sequence 1
1) L-Glutamate => L-Glutamyl 5-phosphate. ATP + L-Glutamate <=> ADP + L-Glutamyl 5-phosphate (R00239, EC 2.7.2.11). Catalysed by glutamate 5-kinase: proB (CCHOA_08615).
2) L-Glutamyl 5-phosphate => L-Glutamate 5-semialdehyde. L-Glutamate 5-semialdehyde + Orthophosphate + NADP+ <=> L-Glutamyl 5-phosphate + NADPH + H+ (R03313, EC 1.2.1.41). Catalysed by glutamate-5-semialdehyde dehydrogenase: proA (CCHOA_08605).
3) L-Glutamate 5-semialdehyde <=> (S)-1-Pyrroline-5-carboxylate. L-Glutamate 5-semialdehyde <=> (S)-1-Pyrroline-5-carboxylate + H2O (R03314). Non-enzymatic.
4) (S)-1-Pyrroline-5-carboxylate <=> L-Proline. L-Proline + NADP+ <=> (S)-1-Pyrroline-5-carboxylate + NADPH + H+ (R01251, EC 1.5.1.2). Catalysed by pyrroline-5-carboxylate reductase: proC (CCHOA_10540).

## Reaction sequence 2
1) L-Proline => (S)-1-Pyrroline-5-carboxylate. L-Proline + Quinone <=> (S)-1-Pyrroline-5-carboxylate + Hydroquinone (R01253, EC 1.5.5.2). Catalysed by RHH-type transcriptional regulator, proline utilization regulon repressor / proline dehydrogenase / delta 1-pyrroline-5-carboxylate dehydrogenase: putA (CCHOA_01000).
2) (S)-1-Pyrroline-5-carboxylate <=> L-Glutamate 5-semialdehyde. L-Glutamate 5-semialdehyde <=> (S)-1-Pyrroline-5-carboxylate + H2O (R03314). Non-enzymatic.
3) L-Glutamate 5-semialdehyde => L-Glutamate. L-Glutamate 5-semialdehyde + NADP+ + H2O <=> L-Glutamate + NADPH + H+ (R13148, EC 1.2.1.88). Catalysed by RHH-type transcriptional regulator, proline utilization regulon repressor / proline dehydrogenase / delta 1-pyrroline-5-carboxylate dehydrogenase: putA.

## Further reactions
(S)-1-Pyrroline-5-carboxylate <=> L-Proline. L-Proline + NAD+ <=> (S)-1-Pyrroline-5-carboxylate + NADH + H+ (R01248, EC 1.5.1.2). Catalysed by pyrroline-5-carboxylate reductase: proC.
L-Glutamate 5-semialdehyde => L-Glutamate. L-Glutamate 5-semialdehyde + NAD+ + H2O <=> L-Glutamate + NADH + H+ (R00245, EC 1.2.1.88). Catalysed by RHH-type transcriptional regulator, proline utilization regulon repressor / proline dehydrogenase / delta 1-pyrroline-5-carboxylate dehydrogenase: putA.
(S)-1-Pyrroline-5-carboxylate => L-Glutamate. (S)-1-Pyrroline-5-carboxylate + NAD+ + 2 H2O <=> L-Glutamate + NADH + H+ (R00707, EC 1.2.1.88). Catalysed by RHH-type transcriptional regulator, proline utilization regulon repressor / proline dehydrogenase / delta 1-pyrroline-5-carboxylate dehydrogenase: putA.
L-1-Pyrroline-3-hydroxy-5-carboxylate => Hydroxyproline. Hydroxyproline + NAD+ <=> L-1-Pyrroline-3-hydroxy-5-carboxylate + NADH + H+ (R03291, EC 1.5.1.2). Catalysed by pyrroline-5-carboxylate reductase: proC.
L-1-Pyrroline-3-hydroxy-5-carboxylate => Hydroxyproline. Hydroxyproline + NADP+ <=> L-1-Pyrroline-3-hydroxy-5-carboxylate + NADPH + H+ (R03293, EC 1.5.1.2). Catalysed by pyrroline-5-carboxylate reductase: proC.
L-4-Hydroxyglutamate semialdehyde => L-erythro-4-Hydroxyglutamate. L-erythro-4-Hydroxyglutamate + NADH + H+ <=> L-4-Hydroxyglutamate semialdehyde + NAD+ + H2O (R05051, EC 1.2.1.88). Catalysed by RHH-type transcriptional regulator, proline utilization regulon repressor / proline dehydrogenase / delta 1-pyrroline-5-carboxylate dehydrogenase: putA.
L-1-Pyrroline-3-hydroxy-5-carboxylate => L-erythro-4-Hydroxyglutamate. L-1-Pyrroline-3-hydroxy-5-carboxylate + NAD+ + 2 H2O <=> L-erythro-4-Hydroxyglutamate + NADH + H+ (R04444, EC 1.2.1.88). Catalysed by RHH-type transcriptional regulator, proline utilization regulon repressor / proline dehydrogenase / delta 1-pyrroline-5-carboxylate dehydrogenase: putA.
L-1-Pyrroline-3-hydroxy-5-carboxylate => L-erythro-4-Hydroxyglutamate. L-1-Pyrroline-3-hydroxy-5-carboxylate + NADP+ + 2 H2O <=> L-erythro-4-Hydroxyglutamate + NADPH + H+ (R04445, EC 1.2.1.88). Catalysed by RHH-type transcriptional regulator, proline utilization regulon repressor / proline dehydrogenase / delta 1-pyrroline-5-carboxylate dehydrogenase: putA.
Peptide => L-Proline. Peptide + H2O <=> L-Proline + Peptide (R00135, EC 3.4.11.5). Catalysed by proline iminopeptidase: pip1 (CCHOA_08065).

Name of this pathway: Arginine and proline metabolism - Corynebacterium choanae
KEGG pathway ccho00330
Class: Metabolism > Amino acid metabolism

## Modules complete in this genome
Proline biosynthesis, glutamate => proline (M00015)
Proline degradation, proline => glutamate (M00970)
